Biotin biosynthesis in Gossypium davidsonii

Class: Cofactor biosynthesis. Proteins placed by automatic annotation (unreviewed entries).

Other members. Genes: Godav_020414 (A0A7J8R4D4)
